A KEGG organism pathway
Organism: Corticium candelabrum (Eukaryotes > Animals > other Metazoa > Poriferans)
Genes are placed on KEGG's reference pathway by orthology. The organism may not use every step.
Only part of this genome's gene assignments is listed here.

[Reaction sequence 1 (genes listed for only part of it)]
(1) 1-Phosphatidyl-D-myo-inositol => (GlcNAc)1 (Ino-P)1. UDP-N-acetyl-D-glucosamine + 1-Phosphatidyl-D-myo-inositol <=> UDP + G00143 (R05916, EC 2.4.1.198). Catalysed by phosphatidylinositol N-acetylglucosaminyltransferase subunit A: 134191665; phosphatidylinositol N-acetylglucosaminyltransferase subunit C: 134191525; phosphatidylinositol N-acetylglucosaminyltransferase subunit Q: 134184527; phosphatidylinositol N-acetylglucosaminyltransferase subunit P: 134192054; dolichol phosphate-mannose biosynthesis regulatory protein: 134190940.
(2) (GlcNAc)1 (Ino-P)1 => (GlcN)1 (Ino-P)1. G00143 + H2O <=> G00144 + Acetate (R05917, EC 3.5.1.89). Catalysed by N-acetylglucosaminylphosphatidylinositol deacetylase: 134195335.
(3) (GlcN)1 (Ino-P)1 => (GlcN)1 (Ino(acyl)-P)1. Reaction R05918.
(4) (GlcN)1 (Ino(acyl)-P)1 => (GlcN)1 (Ino(acyl)-P)1 (Man)1. Dolichyl phosphate D-mannose + G00145 <=> Dolichyl phosphate + G00146 (R05919, EC 2.4.1.-). Catalysed by GPI mannosyltransferase 1 subunit M: 134179194; GPI mannosyltransferase 1 subunit X: 134184623.
(5) (GlcN)1 (Ino(acyl)-P)1 (Man)1 <=> (GlcN)1 (Ino(acyl)-P)1 (Man)2. G00146 + Dolichyl phosphate D-mannose <=> G13128 + Dolichyl phosphate (R12350, EC 2.4.1.-). Catalysed by GPI mannosyltransferase 2: 134196481.
(6) (GlcN)1 (Ino(acyl)-P)1 (Man)2 <=> (GlcN)1 (Ino(acyl)-P)1 (Man)2 (EtN)1 (P)1. G13128 + Phosphatidylethanolamine <=> G00148 + 1,2-Diacyl-sn-glycerol (R12351, EC 2.7.-.-). Catalysed by GPI ethanolamine phosphate transferase 1: 134189498.
(7) (GlcN)1 (Ino(acyl)-P)1 (Man)2 (EtN)1 (P)1 => (GlcN)1 (Ino(acyl)-P)1 (Man)3 (EtN)1 (P)1. Dolichyl phosphate D-mannose + G00148 <=> Dolichyl phosphate + G00149 (R05922, EC 2.4.1.-). Catalysed by GPI mannosyltransferase 3: 134192252.
(8) (GlcN)1 (Ino(acyl)-P)1 (Man)3 (EtN)1 (P)1 => (GlcN)1 (Ino(acyl)-P)1 (Man)3 (EtN)2 (P)2. Phosphatidylethanolamine + G00149 <=> 1,2-Diacyl-sn-glycerol + G13044 (R08107, EC 2.7.-.-). Catalysed by GPI ethanolamine phosphate transferase 2/3 subunit F: 134179521.
(9) (GlcN)1 (Ino(acyl)-P)1 (Man)3 (EtN)2 (P)2 => (GlcN)1 (Ino(acyl)-P)1 (Man)3 (EtN)3 (P)3. Phosphatidylethanolamine + G13044 <=> 1,2-Diacyl-sn-glycerol + G13152 (R12702, EC 2.7.-.-). Catalysed by GPI ethanolamine phosphate transferase 2/3 subunit F: 134179521.

[Reaction sequence 2 (genes listed for only part of it)]
(1) C22970 => C22971. C22970 + H2O <=> C22971 + Hexadecanoic acid (R13398, EC 3.-.-.-). Catalysed by GPI inositol-deacylase: 134192869.
(2) C22971 => C22963. Reaction R13399.
(3) C22963 => C22964. C22963 + H2O <=> C22964 + Unsaturated fatty acid (R13394, EC 3.1.1.-). Catalysed by post-GPI attachment to proteins factor 3: 134180498.
(4) C22964 => C22965. C22964 + Stearoyl-CoA <=> C22965 + CoA (R13396, EC 2.3.1.-). Catalysed by post-GPI attachment to proteins factor 2: 134194990.

[Further reactions]
(GlcN)1 (Ino(acyl)-P)1 (Man)4 (EtN)1 (P)1 + Phosphatidylethanolamine => (GlcN)1 (Ino(acyl)-P)1 (Man)4 (EtN)2 (P)2. Phosphatidylethanolamine + G00140 <=> 1,2-Diacyl-sn-glycerol + G00141 (R05923, EC 2.7.-.-). Catalysed by GPI ethanolamine phosphate transferase 2/3 subunit F: 134179521.
(GlcN)1 (Ino(acyl)-P)1 (Man)4 (EtN)2 (P)2 + Phosphatidylethanolamine => (GlcN)1 (Ino(acyl)-P)1 (Man)4 (EtN)3 (P)3. Phosphatidylethanolamine + G00141 <=> 1,2-Diacyl-sn-glycerol + G00151 (R05924, EC 2.7.-.-). Catalysed by GPI ethanolamine phosphate transferase 2/3 subunit F: 134179521.
C22972 => Hexadecanoic acid + C22966. C22972 + H2O <=> C22966 + Hexadecanoic acid (R12687, EC 3.-.-.-). Catalysed by GPI inositol-deacylase: 134192869.
C22966 => C22967. C22966 + H2O <=> C22967 + Unsaturated fatty acid (R13395, EC 3.1.1.-). Catalysed by post-GPI attachment to proteins factor 3: 134180498.

[Other genes on the map]
134178257: GPI-anchor transamidase subunit GAA1 [K05289]
134191404: GPI-anchor transamidase subunit K [K05290]
134187234: GPI-anchor transamidase subunit S [K05291]
134185204: GPI-anchor transamidase subunit T [K05292]
134178334: GPI-anchor transamidase subunit U [K05293]

This pathway is Glycosylphosphatidylinositol (GPI)-anchor biosynthesis - Corticium candelabrum.
KEGG pathway cclm00563
Class: Metabolism > Glycan biosynthesis and metabolism
